Lipoprotein biosynthesis (signal peptide cleavage) in Pseudomonas jessenii

Class: Protein modification. Proteins placed by automatic annotation (unreviewed entries).

Other members. Genes: lspA (SAMN04490187_0079, A0A231FWQ1), lspA (FHG55_10910, A0A2V4LHJ4)
